# RNA degradation - Cobetia amphilecti
KEGG pathway camh03018
Organism: Cobetia amphilecti (Prokaryotes > Bacteria > other Gammaproteobacteria > Cobetia)
Genes are placed on KEGG's reference pathway by orthology. The organism may not use every step.
Class: Genetic Information Processing > Folding, sorting and degradation

## Genes
- rne (LCW13_04530): ribonuclease E [K08300; EC 3.1.26.12]
- LCW13_04695: DEAD/DEAH box helicase [K03732; EC 5.6.2.7]
- eno (LCW13_15295): phosphopyruvate hydratase [K01689; EC 4.2.1.11]
- pnp (LCW13_00875): polyribonucleotide nucleotidyltransferase [K00962; EC 2.7.7.8]
- LCW13_06415: DEAD/DEAH box helicase [K11927; EC 5.6.2.7]
- rnr (LCW13_01675): ribonuclease R [K12573; EC 3.1.13.1]
- LCW13_02455: DEAD/DEAH box helicase [K05592; EC 5.6.2.7]
- rho (LCW13_15490): transcription termination factor Rho [K03628]
- LCW13_11865: ribonuclease J [K12574; EC 3.1.-.-]
- dnaK (LCW13_00760): molecular chaperone DnaK [K04043]
- groL (LCW13_13360): chaperonin GroEL [K04077; EC 5.6.1.7]
- hfq (LCW13_05455): RNA chaperone Hfq [K03666]
- ppk1 (LCW13_15450): polyphosphate kinase 1 [K00937; EC 2.7.4.1]
- ppk2 (LCW13_12995): polyphosphate kinase 2 [K22468; EC 2.7.4.34]
- pcnB (LCW13_00905): polynucleotide adenylyltransferase PcnB [K00970; EC 2.7.7.19]
